Propanoate degradation in Nocardia alba

Class: Organic acid metabolism. Proteins placed by automatic annotation (unreviewed entries).

Member: aconitate hydratase (EC 4.2.1.3); 2-methylisocitrate dehydratase (EC 4.2.1.99). Genes: DFR71_4138 (A0A4R1FL62)
  citrate = D-threo-isocitrate [RHEA:10336]
  (2S,3R)-3-hydroxybutane-1,2,3-tricarboxylate = 2-methyl-cis-aconitate + H2O [RHEA:17941]
Member: methylisocitrate lyase (EC 4.1.3.30). Genes: DFR71_3897 (A0A4R1FNL0)
  (2S,3R)-3-hydroxybutane-1,2,3-tricarboxylate = pyruvate + succinate [RHEA:16809]
Member: 2-methylisocitrate dehydratase (EC 4.2.1.99). Genes: leuC (DFR71_0240, A0A4R1FWA5)
  (2S,3R)-3-hydroxybutane-1,2,3-tricarboxylate = 2-methyl-cis-aconitate + H2O [RHEA:17941]
